MapMan bin: Cytoskeleton organisation > microtubular network > Kinesin microtubule-based motor protein activities > motor protein (Kinesin-13)
Species: Medicago truncatula
Database: MapMan bin assignment (PLAZA 5.0)
Identifier: 20.1.3.11
Parent bin: Cytoskeleton organisation > microtubular network > Kinesin microtubule-based motor protein activities

Genes assigned to this bin (4):
- Medtr2g101990
- Medtr2g436650
- Medtr4g119980
- Medtr6g086735
